A KEGG organism pathway
Organism: Eublepharis macularius (Leopard gecko) (Eukaryotes > Animals > Reptiles > Squamata)
Projected from a reference pathway through KEGG orthologs, so not all of it need apply to this organism.

[Reactions]
cis-Aconitate => Itaconate. cis-Aconitate <=> Itaconate + CO2 (R02243, EC 4.1.1.6). Catalysed by aconitate decarboxylase: ACOD1 (129325959), 129340947.
(3S)-Citramalyl-CoA <=> Pyruvate. (3S)-Citramalyl-CoA <=> Acetyl-CoA + Pyruvate (R00237, EC 4.1.3.25). Catalysed by (S)-citramalyl-CoA lyase: CLYBL (129325426).

The pathway described above: C5-Branched dibasic acid metabolism - Eublepharis macularius (Leopard gecko)
KEGG pathway emc00660
Class: Metabolism > Carbohydrate metabolism
